AGORA2 Paeniclostridium sordellii MGYG HGUT 00157: Purine synthesis
Organism: Paeniclostridium sordellii MGYG HGUT 00157
11 reactions and 9 genes.
Reactions are grouped by the subsystem they have in other AGORA2 strains.

- N6-(1,2-Dicarboxyethyl)-AMP <=> AMP + Fumarate in the cytoplasm. adenylsuccinate lyase (EC 4.3.2.2), encoded by Paeniclostridium_sordellii_MGYG_HGUT_00157__.RAST.CDS.330.
- (S)-2-[5-Amino-1-(5-phospho-D-ribosyl)imidazole-4-carboxamido]succinate <=> 5-Amino-1-(5-Phospho-D-ribosyl)imidazole-4-carboxamide + Fumarate in the cytoplasm. adenylosuccinate lyase (EC 4.3.2.2), encoded by Paeniclostridium_sordellii_MGYG_HGUT_00157__.RAST.CDS.330.
- 10-Formyltetrahydrofolate + 5-Amino-1-(5-Phospho-D-ribosyl)imidazole-4-carboxamide <=> 5-Formamido-1-(5-phospho-D-ribosyl)imidazole-4-carboxamide + 5,6,7,8-Tetrahydrofolate in the cytoplasm. Phosphoribosylaminoimidazolecarboxamide Formyltransferase (EC 2.1.2.3), encoded by Paeniclostridium_sordellii_MGYG_HGUT_00157__.RAST.CDS.617 and Paeniclostridium_sordellii_MGYG_HGUT_00157__.RAST.CDS.617.
- Water + IMP <=> 5-Formamido-1-(5-phospho-D-ribosyl)imidazole-4-carboxamide in the cytoplasm. IMP Cyclohydrolase (EC 2.1.2.3, 3.5.4.10), encoded by Paeniclostridium_sordellii_MGYG_HGUT_00157__.RAST.CDS.617 and Paeniclostridium_sordellii_MGYG_HGUT_00157__.RAST.CDS.617.
- L-glutamine + Water + 5-Phospho-alpha-D-ribose 1-diphosphate => L-glutamate + Diphosphate + 5-Phospho-beta-D-ribosylamine in the cytoplasm. Glutamine Phosphoribosyldiphosphate Amidotransferase (EC 2.4.2.14), encoded by Paeniclostridium_sordellii_MGYG_HGUT_00157__.RAST.CDS.614.
- ATP + Glycine + 5-Phospho-beta-D-ribosylamine => ADP + N1-(5-Phospho-D-ribosyl)glycinamide + proton + hydrogenphosphate in the cytoplasm. phosphoribosylglycinamide synthetase (EC 6.3.4.13), encoded by Paeniclostridium_sordellii_MGYG_HGUT_00157__.RAST.CDS.618.
- 10-Formyltetrahydrofolate + N1-(5-Phospho-D-ribosyl)glycinamide => N2-Formyl-N1-(5-phospho-D-ribosyl)glycinamide + proton + 5,6,7,8-Tetrahydrofolate in the cytoplasm. phosphoribosylglycinamide formyltransferase, irreversible (EC 2.1.2.2), encoded by Paeniclostridium_sordellii_MGYG_HGUT_00157__.RAST.CDS.616.
- ATP + N2-Formyl-N1-(5-phospho-D-ribosyl)glycinamide + L-glutamine + Water => ADP + 2-(Formamido)-N1-(5-phospho-D-ribosyl)acetamidine + L-glutamate + proton + hydrogenphosphate in the cytoplasm. Phosphoribosylformylglycinamidine Synthase (EC 6.3.5.3), encoded by Paeniclostridium_sordellii_MGYG_HGUT_00157__.RAST.CDS.619 and unknown gene and Paeniclostridium_sordellii_MGYG_HGUT_00157__.RAST.CDS.619.
- ATP + 2-(Formamido)-N1-(5-phospho-D-ribosyl)acetamidine => ADP + 5-amino-1-(5-phospho-D-ribosyl)imidazole + 2 proton + hydrogenphosphate in the cytoplasm. phosphoribosylaminoimidazole synthase (EC 6.3.3.1), encoded by Paeniclostridium_sordellii_MGYG_HGUT_00157__.RAST.CDS.615.
- 5-amino-1-(5-phospho-D-ribosyl)imidazole + ATP + Bicarbonate => 5-amino-1-(5-phospho-D-ribosyl)imidazole-4-carboxylate + ADP + proton + hydrogenphosphate in the cytoplasm. Phosphoribosylaminoimidazole carboxylase (EC 4.1.1.21), encoded by Paeniclostridium_sordellii_MGYG_HGUT_00157__.RAST.CDS.612 and unknown gene.
- 5-amino-1-(5-phospho-D-ribosyl)imidazole-4-carboxylate + L-aspartate + ATP => (S)-2-[5-Amino-1-(5-phospho-D-ribosyl)imidazole-4-carboxamido]succinate + ADP + proton + hydrogenphosphate in the cytoplasm. phosphoribosylaminoimidazolesuccinocarboxamide synthase (EC 6.3.2.6), encoded by Paeniclostridium_sordellii_MGYG_HGUT_00157__.RAST.CDS.613.